# Chromatin organisation > nucleosome remodeling > ISWI chromatin remodeling complexes

Organism: Saccharum spontaneum
Source: MapMan bin assignment (PLAZA 5.0)

Chromatin organisation > nucleosome remodeling > ISWI chromatin remodeling complexes > ISWI-CDM complex (11):
Sspon.02G0001570-1P, Sspon.02G0001570-2P, Sspon.05G0029960-3D, Sspon.02G0009000-1A, Sspon.05G0029960-2C, Sspon.05G0030000-1B, Sspon.02G0001570-3D, Sspon.02G0001570-1A, Sspon.02G0001570-2C, Sspon.05G0029960-1B, Sspon.05G0029960-1P

Chromatin organisation > nucleosome remodeling > ISWI chromatin remodeling complexes > ISWI-CRA complex (26):
Sspon.06G0021450-1B, Sspon.06G0013900-1A, Sspon.06G0002580-1A, Sspon.06G0002580-1P, Sspon.03G0009280-3C, Sspon.02G0037750-2C, Sspon.03G0009280-4D, Sspon.03G0040980-1C, Sspon.06G0013900-3C, Sspon.06G0013910-1A, Sspon.03G0009280-1A, Sspon.06G0017760-2C, Sspon.06G0013900-4D, Sspon.06G0002580-2B, Sspon.01G0023090-1A, Sspon.06G0002580-3C, Sspon.01G0023070-2B, Sspon.03G0008860-2B, Sspon.02G0037750-1B, Sspon.01G0023080-1A, Sspon.06G0021450-2D, Sspon.06G0013900-2B, Sspon.06G0002580-4D, Sspon.01G0060540-1D, Sspon.01G0023070-1A,
Sspon.06G0017760-1A

Chromatin organisation > nucleosome remodeling > ISWI chromatin remodeling complexes > ISWI-CDD complex (18):
- Sspon.02G0022830-1A
- Sspon.02G0022830-1P
- Sspon.02G0022830-2D
- Sspon.02G0022840-1A
- Sspon.02G0022840-1T
- Sspon.02G0022840-2B
- Sspon.03G0022250-1A
- Sspon.03G0022250-2B
- Sspon.03G0022250-3C
- Sspon.03G0022250-4D
- Sspon.04G0010250-1A
- Sspon.04G0010250-1P
- Sspon.04G0010250-1T
- Sspon.04G0010250-2B
- Sspon.04G0010250-2P
- Sspon.04G0010250-3C
- Sspon.04G0010250-4D
- Sspon.04G0026190-2C

Identifier: 12.4.2
Parent bin: Chromatin organisation > nucleosome remodeling
Child terms with annotated genes: Chromatin organisation > nucleosome remodeling > ISWI chromatin remodeling complexes > ISWI-CDM complex (11); Chromatin organisation > nucleosome remodeling > ISWI chromatin remodeling complexes > ISWI-CRA complex (26); Chromatin organisation > nucleosome remodeling > ISWI chromatin remodeling complexes > ISWI-CDD complex (18)
